Flavobacterium_frigidarium_A4_bc51_testmultiplegenomes (TheMEMOLab/SalmonMicrobialGenomeAtlas_SMGA): Pyrimidine metabolism
Organism: Flavobacterium frigidarium
54 reactions and 32 genes.
The model file names no subsystems; reactions are grouped by the subsystem or pathway that their identifiers have in BiGG, VMH, KEGG or MetaCyc, so a group may be only a fragment of its pathway.

1. ATP 2 deoxy 5 hydroxymethylcytidine 5 diphosphate phosphotransferase, EC 2.7.4.6
   ATP + 2do5hmc5dp => ADP + 2do5hmc5tp  (cytosol)
   Genes: Flavobacterium_frigidarium_A4_bc51__testmultiplegenomes.RAST.CDS.1463

2. ATP UDP phosphotransferase, EC 2.7.4.6
   ATP + UDP <=> ADP + UTP  (cytosol)
   Genes: Flavobacterium_frigidarium_A4_bc51__testmultiplegenomes.RAST.CDS.1463

3. UTP cytidine 5 phosphotransferase, EC 2.7.1.48
   UTP + Cytidine => H+ + UDP + CMP  (cytosol)
   Genes: Flavobacterium_frigidarium_A4_bc51__testmultiplegenomes.RAST.CDS.3130

4. UTP ammonia ligase ADP forming, EC 6.3.4.2
   ATP + Ammonium + UTP => 2 H+ + ADP + Phosphate + CTP  (cytosol)
   Genes: Flavobacterium_frigidarium_A4_bc51__testmultiplegenomes.RAST.CDS.1469

5. CTP diphosphohydrolase diphosphate forming, EC 3.6.1.-, 3.6.1.65, 3.6.1.8
   H2O + CTP => 2 H+ + Diphosphate + CMP  (cytosol)
   Genes: Flavobacterium_frigidarium_A4_bc51__testmultiplegenomes.RAST.CDS.94

6. ATP CDP phosphotransferase, EC 2.7.4.6
   ATP + CDP <=> ADP + CTP  (cytosol)
   Genes: Flavobacterium_frigidarium_A4_bc51__testmultiplegenomes.RAST.CDS.1463

7. UTP L glutamine amido ligase ADP forming, EC 6.3.4.2
   ATP + H2O + L-Glutamine + UTP => 2 H+ + ADP + Phosphate + L-Glutamate + CTP  (cytosol)
   Genes: Flavobacterium_frigidarium_A4_bc51__testmultiplegenomes.RAST.CDS.1469

8. Uridine triphosphate pyrophosphohydrolase, EC 3.6.1.19, 3.6.1.8
   H2O + UTP => 2 H+ + Diphosphate + UMP  (cytosol)
   Genes: Flavobacterium_frigidarium_A4_bc51__testmultiplegenomes.RAST.CDS.94

9. ATP UMP phosphotransferase, EC 2.7.4.14, 2.7.4.22, 2.7.4.4
   ATP + H+ + UMP <=> ADP + UDP  (cytosol)
   Genes: Flavobacterium_frigidarium_A4_bc51__testmultiplegenomes.RAST.CDS.2678

10. Uridine 5 monophosphate phosphohydrolase, EC 3.1.3.5
   H2O + UMP => Phosphate + Uridine  (cytosol)
   Genes: Flavobacterium_frigidarium_A4_bc51__testmultiplegenomes.RAST.CDS.2123 or (Flavobacterium_frigidarium_A4_bc51__testmultiplegenomes.RAST.CDS.209 or Flavobacterium_frigidarium_A4_bc51__testmultiplegenomes.RAST.CDS.210) or Flavobacterium_frigidarium_A4_bc51__testmultiplegenomes.RAST.CDS.1967

11. ATP uridine 5 phosphotransferase, EC 2.7.1.48
   ATP + Uridine => H+ + ADP + UMP  (cytosol)
   Genes: Flavobacterium_frigidarium_A4_bc51__testmultiplegenomes.RAST.CDS.3130

12. ITP uridine 5 phosphotransferase, EC 2.7.1.48
   ITP + Uridine <=> H+ + UMP + IDP  (cytosol)
   Genes: Flavobacterium_frigidarium_A4_bc51__testmultiplegenomes.RAST.CDS.3130

13. ITP cytidine 5 phosphotransferase, EC 2.7.1.48
   Cytidine + ITP <=> H+ + CMP + IDP  (cytosol)
   Genes: Flavobacterium_frigidarium_A4_bc51__testmultiplegenomes.RAST.CDS.3130

14. dATP uridine 5 phosphotransferase, EC 2.7.1.48
   Uridine + DATP <=> H+ + UMP + DADP  (cytosol)
   Genes: Flavobacterium_frigidarium_A4_bc51__testmultiplegenomes.RAST.CDS.3130

15. dATP cytidine 5 phosphotransferase, EC 2.7.1.48
   Cytidine + DATP <=> H+ + CMP + DADP  (cytosol)
   Genes: Flavobacterium_frigidarium_A4_bc51__testmultiplegenomes.RAST.CDS.3130

16. dGTP uridine 5 phosphotransferase, EC 2.7.1.48
   Uridine + DGTP <=> H+ + UMP + DGDP  (cytosol)
   Genes: Flavobacterium_frigidarium_A4_bc51__testmultiplegenomes.RAST.CDS.3130

17. dGTP cytidine 5 phosphotransferase, EC 2.7.1.48
   Cytidine + DGTP <=> H+ + CMP + DGDP  (cytosol)
   Genes: Flavobacterium_frigidarium_A4_bc51__testmultiplegenomes.RAST.CDS.3130

18. dCTP uridine 5 phosphotransferase, EC 2.7.1.48
   Uridine + DCTP <=> H+ + UMP + DCDP  (cytosol)
   Genes: Flavobacterium_frigidarium_A4_bc51__testmultiplegenomes.RAST.CDS.3130

19. ATP dCMP phosphotransferase, EC 2.7.4.14, 2.7.4.25
   ATP + H+ + DCMP <=> ADP + DCDP  (cytosol)
   Genes: Flavobacterium_frigidarium_A4_bc51__testmultiplegenomes.RAST.CDS.558

20. ATP dCDP phosphotransferase, EC 2.7.4.6
   ATP + DCDP <=> ADP + DCTP  (cytosol)
   Genes: Flavobacterium_frigidarium_A4_bc51__testmultiplegenomes.RAST.CDS.1463

21. dCTP cytidine 5 phosphotransferase, EC 2.7.1.48
   Cytidine + DCTP <=> H+ + CMP + DCDP  (cytosol)
   Genes: Flavobacterium_frigidarium_A4_bc51__testmultiplegenomes.RAST.CDS.3130

22. dUTP uridine 5 phosphotransferase, EC 2.7.1.48
   Uridine + DUTP <=> H+ + UMP + DUDP  (cytosol)
   Genes: Flavobacterium_frigidarium_A4_bc51__testmultiplegenomes.RAST.CDS.3130

23. ATP dUDP phosphotransferase, EC 2.7.4.6
   ATP + DUDP <=> ADP + DUTP  (cytosol)
   Genes: Flavobacterium_frigidarium_A4_bc51__testmultiplegenomes.RAST.CDS.1463

24. dUTP nucleotidohydrolase, EC 3.6.1.19, 3.6.1.23
   H2O + DUTP => 2 H+ + Diphosphate + DUMP  (cytosol)
   Genes: Flavobacterium_frigidarium_A4_bc51__testmultiplegenomes.RAST.CDS.2421

25. 5 10 Methylenetetrahydrofolate dUMP C methyltransferase, EC 2.1.1.45
   5,10-Methylenetetrahydrofolate + DUMP => 7,8-Dihydrofolate + DTMP  (cytosol)
   Genes: Flavobacterium_frigidarium_A4_bc51__testmultiplegenomes.RAST.CDS.1944

26. Thymidylate 5 phosphohydrolase, EC 3.1.3.35, 3.1.3.5
   H2O + DTMP => Phosphate + Thymidine  (cytosol)
   Genes: Flavobacterium_frigidarium_A4_bc51__testmultiplegenomes.RAST.CDS.2123 or (Flavobacterium_frigidarium_A4_bc51__testmultiplegenomes.RAST.CDS.209 or Flavobacterium_frigidarium_A4_bc51__testmultiplegenomes.RAST.CDS.210) or Flavobacterium_frigidarium_A4_bc51__testmultiplegenomes.RAST.CDS.1967

27. ATP thymidine 5 phosphotransferase, EC 2.7.1.21
   ATP + Thymidine => H+ + ADP + DTMP  (cytosol)
   Genes: Flavobacterium_frigidarium_A4_bc51__testmultiplegenomes.RAST.CDS.2665

28. ATP dTMP phosphotransferase, EC 2.7.4.12, 2.7.4.13, 2.7.4.9
   ATP + H+ + DTMP => ADP + DTDP  (cytosol)
   Genes: unknown gene

29. ATP dTDP phosphotransferase, EC 2.7.4.6
   ATP + DTDP <=> ADP + DTTP  (cytosol)
   Genes: Flavobacterium_frigidarium_A4_bc51__testmultiplegenomes.RAST.CDS.1463

30. dTTP cytidine 5 phosphotransferase, EC 2.7.1.48
   Cytidine + DTTP => H+ + CMP + DTDP  (cytosol)
   Genes: Flavobacterium_frigidarium_A4_bc51__testmultiplegenomes.RAST.CDS.3130

31. dTTP uridine 5 phosphotransferase, EC 2.7.1.48
   Uridine + DTTP => H+ + UMP + DTDP  (cytosol)
   Genes: Flavobacterium_frigidarium_A4_bc51__testmultiplegenomes.RAST.CDS.3130

32. 2 Deoxyuridine 5 monophosphate phosphohydrolase, EC 3.1.3.5
   H2O + DUMP => Phosphate + Deoxyuridine  (cytosol)
   Genes: Flavobacterium_frigidarium_A4_bc51__testmultiplegenomes.RAST.CDS.1967 or Flavobacterium_frigidarium_A4_bc51__testmultiplegenomes.RAST.CDS.1967 or (Flavobacterium_frigidarium_A4_bc51__testmultiplegenomes.RAST.CDS.209 or Flavobacterium_frigidarium_A4_bc51__testmultiplegenomes.RAST.CDS.210) or Flavobacterium_frigidarium_A4_bc51__testmultiplegenomes.RAST.CDS.2123

33. ATP deoxyuridine 5 phosphotransferase, EC 2.7.1.21
   ATP + Deoxyuridine => H+ + ADP + DUMP  (cytosol)
   Genes: Flavobacterium_frigidarium_A4_bc51__testmultiplegenomes.RAST.CDS.2665

34. deoxyuridine orthophosphate 2 deoxy D ribosyltransferase, EC 2.4.2.1, 2.4.2.23, 2.4.2.3
   Phosphate + Deoxyuridine <=> Uracil + 2-Deoxy-D-ribose 1-phosphate  (cytosol)
   Genes: Flavobacterium_frigidarium_A4_bc51__testmultiplegenomes.RAST.CDS.628 or Flavobacterium_frigidarium_A4_bc51__testmultiplegenomes.RAST.CDS.1679

35. UMP diphosphate phospho alpha D ribosyltransferase, EC 2.4.2.9
   5-Phospho-alpha-D-ribose 1-diphosphate + Uracil => H+ + Diphosphate + UMP  (cytosol)
   Genes: Flavobacterium_frigidarium_A4_bc51__testmultiplegenomes.RAST.CDS.541 and Flavobacterium_frigidarium_A4_bc51__testmultiplegenomes.RAST.CDS.2398

36. dUTP cytidine 5 phosphotransferase, EC 2.7.1.48
   Cytidine + DUTP <=> H+ + CMP + DUDP  (cytosol)
   Genes: Flavobacterium_frigidarium_A4_bc51__testmultiplegenomes.RAST.CDS.3130

37. UTP uridine 5 phosphotransferase, EC 2.7.1.48
   UTP + Uridine => H+ + UDP + UMP  (cytosol)
   Genes: Flavobacterium_frigidarium_A4_bc51__testmultiplegenomes.RAST.CDS.3130

38. GTP uridine 5 phosphotransferase, EC 2.7.1.48
   GTP + Uridine => H+ + UMP + GDP  (cytosol)
   Genes: Flavobacterium_frigidarium_A4_bc51__testmultiplegenomes.RAST.CDS.3130

39. Cytidine 5 monophosphate phosphohydrolase, EC 3.1.3.5, 3.1.3.91
   H2O + CMP => Phosphate + Cytidine  (cytosol)
   Genes: Flavobacterium_frigidarium_A4_bc51__testmultiplegenomes.RAST.CDS.2123 or (Flavobacterium_frigidarium_A4_bc51__testmultiplegenomes.RAST.CDS.209 or Flavobacterium_frigidarium_A4_bc51__testmultiplegenomes.RAST.CDS.210) or Flavobacterium_frigidarium_A4_bc51__testmultiplegenomes.RAST.CDS.1967

40. ATP cytidine 5 phosphotransferase, EC 2.7.1.-, 2.7.1.213, 2.7.1.48
   ATP + Cytidine => H+ + ADP + CMP  (cytosol)
   Genes: Flavobacterium_frigidarium_A4_bc51__testmultiplegenomes.RAST.CDS.3130

41. GTP cytidine 5 phosphotransferase, EC 2.7.1.-, 2.7.1.48
   GTP + Cytidine => H+ + GDP + CMP  (cytosol)
   Genes: Flavobacterium_frigidarium_A4_bc51__testmultiplegenomes.RAST.CDS.3130

42. Cytidine aminohydrolase, EC 3.5.4.5
   H2O + H+ + Cytidine => Ammonium + Uridine  (cytosol)
   Genes: Flavobacterium_frigidarium_A4_bc51__testmultiplegenomes.RAST.CDS.1872

43. ATP CMP phosphotransferase, EC 2.7.4.14, 2.7.4.25
   ATP + H+ + CMP <=> ADP + CDP  (cytosol)
   Genes: Flavobacterium_frigidarium_A4_bc51__testmultiplegenomes.RAST.CDS.558

44. 2 Deoxycytidine diphosphate oxidized thioredoxin 2 oxidoreductase, EC 1.17.4.1
   CDP + Reduced thioredoxin => H2O + DCDP + Oxidized thioredoxin  (cytosol)
   Genes: Flavobacterium_frigidarium_A4_bc51__testmultiplegenomes.RAST.CDS.2737 or Flavobacterium_frigidarium_A4_bc51__testmultiplegenomes.RAST.CDS.2738

45. NADPH oxidized thioredoxin oxidoreductase, EC 1.6.4.5, 1.8.1.9
   H+ + NADPH + Oxidized thioredoxin <=> NADP+ + Reduced thioredoxin  (cytosol)
   Genes: Flavobacterium_frigidarium_A4_bc51__testmultiplegenomes.RAST.CDS.136 or Flavobacterium_frigidarium_A4_bc51__testmultiplegenomes.RAST.CDS.1917 or Flavobacterium_frigidarium_A4_bc51__testmultiplegenomes.RAST.CDS.2721 or Flavobacterium_frigidarium_A4_bc51__testmultiplegenomes.RAST.CDS.1653

46. 2 Deoxyuridine 5 diphosphate oxidized thioredoxin 2 oxidoreductase, EC 1.17.4.1
   UDP + Reduced thioredoxin => H2O + DUDP + Oxidized thioredoxin  (cytosol)
   Genes: Flavobacterium_frigidarium_A4_bc51__testmultiplegenomes.RAST.CDS.2737 or Flavobacterium_frigidarium_A4_bc51__testmultiplegenomes.RAST.CDS.2738

47. hydrogen carbonate L glutamine amido ligase ADP forming carbamate phosphorylating, EC 6.3.5.5
   2 ATP + H2O + L-Glutamine + Bicarbonate => 2 H+ + 2 ADP + Phosphate + L-Glutamate + Carbamoyl phosphate  (cytosol)
   Genes: Flavobacterium_frigidarium_A4_bc51__testmultiplegenomes.RAST.CDS.1789 and Flavobacterium_frigidarium_A4_bc51__testmultiplegenomes.RAST.CDS.1605

48. carbamoyl phosphate L aspartate carbamoyltransferase, EC 2.1.3.2
   Carbamoyl phosphate + L-Aspartate => H+ + Phosphate + N-Carbamoyl-L-aspartate  (cytosol)
   Genes: Flavobacterium_frigidarium_A4_bc51__testmultiplegenomes.RAST.CDS.542

49. S dihydroorotate amidohydrolase, EC 3.5.2.3
   H2O + dhor_S <=> H+ + N-Carbamoyl-L-aspartate  (cytosol)
   Genes: Flavobacterium_frigidarium_A4_bc51__testmultiplegenomes.RAST.CDS.33 or Flavobacterium_frigidarium_A4_bc51__testmultiplegenomes.RAST.CDS.2692

50. dCMP aminohydrolase, EC 3.5.4.12
   H2O + H+ + DCMP => Ammonium + DUMP  (cytosol)
   Genes: Flavobacterium_frigidarium_A4_bc51__testmultiplegenomes.RAST.CDS.2731

51. 2 Deoxycytidine 5 monophosphate phosphohydrolase, EC 3.1.3.-, 3.1.3.5
   H2O + DCMP => Phosphate + Deoxycytidine  (cytosol)
   Genes: Flavobacterium_frigidarium_A4_bc51__testmultiplegenomes.RAST.CDS.1967 or (Flavobacterium_frigidarium_A4_bc51__testmultiplegenomes.RAST.CDS.210 or Flavobacterium_frigidarium_A4_bc51__testmultiplegenomes.RAST.CDS.209) or Flavobacterium_frigidarium_A4_bc51__testmultiplegenomes.RAST.CDS.2123

52. Deoxycytidine aminohydrolase, EC 3.5.4.14, 3.5.4.5
   H2O + H+ + Deoxycytidine => Ammonium + Deoxyuridine  (cytosol)
   Genes: Flavobacterium_frigidarium_A4_bc51__testmultiplegenomes.RAST.CDS.1872

53. Orotidine 5 phosphate diphosphate phospho alpha D ribosyl transferase, EC 2.4.2.10
   5-Phospho-alpha-D-ribose 1-diphosphate + Orotate => H+ + Diphosphate + Orotidine 5'-phosphate  (cytosol)
   Genes: Flavobacterium_frigidarium_A4_bc51__testmultiplegenomes.RAST.CDS.124

54. orotidine 5 phosphate carboxy lyase UMP forming, EC 4.1.1.23
   H+ + Orotidine 5'-phosphate => CO2 + UMP  (cytosol)
   Genes: Flavobacterium_frigidarium_A4_bc51__testmultiplegenomes.RAST.CDS.1511

Genes: Flavobacterium_frigidarium_A4_bc51__testmultiplegenomes.RAST.CDS.1463, Flavobacterium_frigidarium_A4_bc51__testmultiplegenomes.RAST.CDS.2678, Flavobacterium_frigidarium_A4_bc51__testmultiplegenomes.RAST.CDS.2123, Flavobacterium_frigidarium_A4_bc51__testmultiplegenomes.RAST.CDS.209, Flavobacterium_frigidarium_A4_bc51__testmultiplegenomes.RAST.CDS.210, Flavobacterium_frigidarium_A4_bc51__testmultiplegenomes.RAST.CDS.1967, Flavobacterium_frigidarium_A4_bc51__testmultiplegenomes.RAST.CDS.558, Flavobacterium_frigidarium_A4_bc51__testmultiplegenomes.RAST.CDS.3130, Flavobacterium_frigidarium_A4_bc51__testmultiplegenomes.RAST.CDS.94, Flavobacterium_frigidarium_A4_bc51__testmultiplegenomes.RAST.CDS.1469, Flavobacterium_frigidarium_A4_bc51__testmultiplegenomes.RAST.CDS.1789, Flavobacterium_frigidarium_A4_bc51__testmultiplegenomes.RAST.CDS.1605, Flavobacterium_frigidarium_A4_bc51__testmultiplegenomes.RAST.CDS.1511, Flavobacterium_frigidarium_A4_bc51__testmultiplegenomes.RAST.CDS.541, Flavobacterium_frigidarium_A4_bc51__testmultiplegenomes.RAST.CDS.2398, Flavobacterium_frigidarium_A4_bc51__testmultiplegenomes.RAST.CDS.542, Flavobacterium_frigidarium_A4_bc51__testmultiplegenomes.RAST.CDS.2665, Flavobacterium_frigidarium_A4_bc51__testmultiplegenomes.RAST.CDS.2731, Flavobacterium_frigidarium_A4_bc51__testmultiplegenomes.RAST.CDS.124, Flavobacterium_frigidarium_A4_bc51__testmultiplegenomes.RAST.CDS.1872, Flavobacterium_frigidarium_A4_bc51__testmultiplegenomes.RAST.CDS.33, Flavobacterium_frigidarium_A4_bc51__testmultiplegenomes.RAST.CDS.2692, Flavobacterium_frigidarium_A4_bc51__testmultiplegenomes.RAST.CDS.2421, Flavobacterium_frigidarium_A4_bc51__testmultiplegenomes.RAST.CDS.1944, Flavobacterium_frigidarium_A4_bc51__testmultiplegenomes.RAST.CDS.628, Flavobacterium_frigidarium_A4_bc51__testmultiplegenomes.RAST.CDS.1679, Flavobacterium_frigidarium_A4_bc51__testmultiplegenomes.RAST.CDS.136, Flavobacterium_frigidarium_A4_bc51__testmultiplegenomes.RAST.CDS.1917, Flavobacterium_frigidarium_A4_bc51__testmultiplegenomes.RAST.CDS.2721, Flavobacterium_frigidarium_A4_bc51__testmultiplegenomes.RAST.CDS.1653, Flavobacterium_frigidarium_A4_bc51__testmultiplegenomes.RAST.CDS.2737, Flavobacterium_frigidarium_A4_bc51__testmultiplegenomes.RAST.CDS.2738